# Photosynthesis > calvin cycle > ribulose-1,5-bisphosphat carboxylase/oxygenase (RuBisCo) activity > RuBisCo regulation > ATP-dependent activase (RCA)

Organism: Oryza sativa Japonica Group
Source: MapMan bin assignment (MapMan store resource 541)

Genes assigned to this bin (1):
- LOC4351224 (ribulose bisphosphate carboxylase/oxygenase activase, chloroplastic-like)

Identifier: 1.2.1.3.2
Parent bin: Photosynthesis > calvin cycle > ribulose-1,5-bisphosphat carboxylase/oxygenase (RuBisCo) activity > RuBisCo regulation
